Organism: Cryptococcus gattii WM276. Proteins placed by automatic annotation (unreviewed entries).

Sub-pathway: (R)-lactate from methylglyoxal
Step 2 of 2: hydroxyacylglutathione hydrolase (EC 3.1.2.6). Genes: CGB_D5070W (E6R422)
  an S-(2-hydroxyacyl)glutathione + H2O = a 2-hydroxy carboxylate + glutathione + H(+) [RHEA:21864]

Not placed at a step:
Other members. Genes: CGB_H4430C (E6RB64)

Pathway: methylglyoxal degradation (secondary metabolite metabolism) in Cryptococcus gattii WM276.
